Pathway: Bacterial secretion system - Veillonella rodentium
KEGG pathway vrm03070
Organism: Veillonella rodentium (Prokaryotes > Bacteria > other Bacillota > Veillonella)
Derived from the reference map by orthology, which does not show that the pathway is active here.
Class: Environmental Information Processing > Membrane transport

Gram-negative bacteria secrete a wide range of proteins whose functions include biogenesis of organelles, such as pilli and flagella, nutrient acquisition, virulence, and efflux of drugs and other toxins. Six distinct secretion systems have been shown to mediate protein export through the inner and outer membranes of Gram-negative bacteria. These pathways are highly conserved throughout the Gram-negative bacterial species. In Gram-positive bacteria, secreted proteins are commonly translocated across the single membrane by the Sec pathway or the two-arginine (Tat) pathway.

Genes
epsE (44547418_01154): Type II traffic warden ATPase [K02454; EC 7.4.2.8]
secDF (44547418_00618): preprotein translocase subunit SecD [K03072]
secF (44547418_00619): preprotein translocase subunit SecF [K03074]
secG (44547418_01604): Preprotein translocase subunit secE [K03073]
44547418_01022: preprotein translocase subunit SecG [K03075]
secY (44547418_01567): preprotein translocase subunit SecY [K03076]
yajC (44547418_00616): preprotein translocase subunit YajC [K03210]
yidC (44547418_01913): Oxa1Ec [K03217]
secA (44547418_00810): preprotein translocase subunit SecA [K03070; EC 7.4.2.8]
ftsY (44547418_00727): Cell division protein FtsY homolog [K03110]
ffh (44547418_00598): Fifty-four homolog [K03106; EC 3.6.5.4]
tatAd (44547418_01523): Sec-independent protein translocase protein TatAd [K03116]
tatC (44547418_01335): Sec-independent protein translocase protein TatC [K03118]
